One subsystem of 753.27 (emmamglass/Bacterial_Pathogens_GENRE_Database), a genome-scale metabolic model of Pasteurella canis: 17 reactions and 11 genes.
The model file names no subsystems; reactions are grouped by the subsystem or pathway that their identifiers have in BiGG, VMH, KEGG or MetaCyc, so a group may be only a fragment of its pathway.
Gene identifiers with a prefix, such as pmp:Pmu_19450, appear to be sequence matches in KEGG and can belong to other species.

reaction | equation | compartment | EC | gene rule | PMID
Dihydroxy-Acid Dehydratase | 2,3-Dihydroxy-3-methylvalerate => 3MOP + H2O | cytosol | 4.2.1.9 | pdag:4362423_01667 | -
(R)-2,3-Dihydroxy-3-methylbutanoate:NADP+ oxidoreductase | NADP + 2,3-Dihydroxy-isovalerate <=> NADPH + H+ + 2-Oxo-3-hydroxyisovalerate | cytosol | 1.1.1.86 | pmp:Pmu_19450 | -
(S)-2-Acetolactate methylmutase | (2S)-2-hydroxy-2-methyl-3-oxobutanoate <=> 2-Oxo-3-hydroxyisovalerate | cytosol | 1.1.1.86, 5.4.99.3 | pmp:Pmu_19450 | -
(R)-2,3-Dihydroxy-3-methylpentanoate:NADP+ oxidoreductase | NADP + 2,3-Dihydroxy-3-methylvalerate <=> NADPH + H+ + (R)-3-Hydroxy-3-methyl-2-oxopentanoate | cytosol | 1.1.1.86 | pmp:Pmu_19450 | -
(S)-2-Aceto-2-hydroxybutanoate:NADP+ oxidoreductase (isomerizing) | 2-Aceto-2-hydroxybutanoate <=> (R)-3-Hydroxy-3-methyl-2-oxopentanoate | cytosol | 1.1.1.86, 5.4.99.3 | pmp:Pmu_19450 | -
(R)-2-Methylmalate Hydro-Lyase | D-Citramalate <=> H2O + Citraconate | cytosol | 4.2.1.35 | pdag:4362423_00118 or pdag:4362423_00117 | -
2-methylmaleate hydratase | Citraconate + H2O <=> D-erythro-3-Methylmalate | cytosol | - | pdag:4362423_00118 or pdag:4362423_00117 | -
(2R,3S)-3-methylmalate:NAD+ oxidoreductase | NAD + D-erythro-3-Methylmalate => NADH + CO2 + 2-Oxobutyrate | cytosol | 1.1.1.85 | pdag:4362423_00119 | -
Acetolactate Synthase | Pyruvate + H+ + 2-Oxobutyrate <=> CO2 + 2-Aceto-2-hydroxybutanoate | cytosol | 2.2.1.6 | pul:NT08PM_1965 or pmv:PMCN06_0947 or pmu:PM1627 or pmu:PM0869 | -
Isopropylmalate Isomerase | 3-Isopropylmalate <=> H2O + 2-Isopropylmaleate | cytosol | 4.2.1.33 | pdag:4362423_00118 or pdag:4362423_00117 | -
Isopropylmalate Isomerase | 2-Isopropylmalate <=> 2-Isopropylmaleate + H2O | cytosol | 4.2.1.33 | pdag:4362423_00118 or pdag:4362423_00117 | -
(S)-2-acetolactate pyruvate-lyase (carboxylating) | 2 Pyruvate + H+ => CO2 + (2S)-2-hydroxy-2-methyl-3-oxobutanoate | cytosol | 2.2.1.6, 4.1.3.18 | pul:NT08PM_1965 or pmv:PMCN06_0947 or pmu:PM1627 or pmu:PM0869 | -
(R)-2,3-Dihydroxy-3-methylbutanoate:NADP+ oxidoreductase (isomerizing) | (2S)-2-hydroxy-2-methyl-3-oxobutanoate + NADPH + H+ <=> NADP + (2R)-2,3-dihydroxy-3-methylbutanoate | cytosol | 1.1.1.86 | pmp:Pmu_19450 | -
(R)-2,3-Dihydroxy-3-methylbutanoate hydro-lyase | (2R)-2,3-dihydroxy-3-methylbutanoate => 3-Methyl-2-oxobutanoate + H2O | cytosol | 4.2.1.9 | pdag:4362423_01667 | -
2-Isopropylmalate Synthase | H2O + Acetyl-CoA + 3-Methyl-2-oxobutanoate => CoA + H+ + 2-Isopropylmalate | cytosol | 2.3.3.13, 4.1.3.12 | pdag:4362423_00120 | -
Valine--Pyruvate Aminotransferase | Pyruvate + L-Valine <=> L-Alanine + 3-Methyl-2-oxobutanoate | cytosol | 2.6.1.66 | pdag:4362423_00348 | -
(2R,3S)-3-isopropylmalate:NAD+ oxidoreductase | NAD + 3-Isopropylmalate <=> 2-isopropyl-3-oxosuccinate + NADH + H+ | cytosol | 1.1.1.85 | pdag:4362423_00119 | -

Subsystem: Valine, leucine and isoleucine biosynthesis